Histidine metabolism in Bacteroides finegoldii ERR1022319
Subsystem of AGORA2 Bacteroides finegoldii ERR1022319, a genome-scale metabolic model of Bacteroides finegoldii ERR1022319, version 2.01. It holds 11 reactions and 9 genes.

1. ATP phosphoribosyltransferase (ATPPRT), EC 2.4.2.17
   ATP + 5-Phospho-alpha-D-ribose 1-diphosphate -> Diphosphate + 1-(5-Phosphoribosyl)-ATP  (cytosol)
   Genes: ERR1022319.contigs.RAST.CDS.586
   MetaNetX MNXR68424

2. phosphoribosyl-ATP pyrophosphatase (PRATPP), EC 3.6.1.31
   H2O + 1-(5-Phosphoribosyl)-ATP -> H+ + Diphosphate + 1-(5-Phosphoribosyl)-AMP  (cytosol)
   Genes: ERR1022319.contigs.RAST.CDS.1973 and ERR1022319.contigs.RAST.CDS.1973
   MetaNetX MNXR4426

3. phosphoribosyl-AMP cyclohydrolase (PRAMPC), EC 3.5.4.19
   H2O + 1-(5-Phosphoribosyl)-AMP -> 1-(5-Phosphoribosyl)-5-[(5-phosphoribosylamino)methylideneamino]imidazole-4-carboxamide  (cytosol)
   Genes: ERR1022319.contigs.RAST.CDS.1973 and ERR1022319.contigs.RAST.CDS.1973
   MetaNetX MNXR4424

4. 1-(5-phosphoribosyl)-5-[(5-phosphoribosylamino)methylideneamino)imidazole-4-carboxamide isomerase (PRMICI), EC 5.3.1.16
   1-(5-Phosphoribosyl)-5-[(5-phosphoribosylamino)methylideneamino]imidazole-4-carboxamide <-> 5-[(5-phospho-1-deoxyribulos-1-ylamino)methylideneamino]-1-(5-phosphoribosyl)imidazole-4-carboxamide  (cytosol)
   Genes: ERR1022319.contigs.RAST.CDS.1971
   MetaNetX MNXR4439

5. Imidazole-glycerol-3-phosphate synthase (IG3PS), EC 2.4.2.-
   L-glutamine + 5-[(5-phospho-1-deoxyribulos-1-ylamino)methylideneamino]-1-(5-phosphoribosyl)imidazole-4-carboxamide -> 5-Amino-1-(5-Phospho-D-ribosyl)imidazole-4-carboxamide + D-erythro-1-(Imidazol-4-yl)glycerol 3-phosphate + L-glutamate + H+  (cytosol)
   Genes: ERR1022319.contigs.RAST.CDS.1972 and ERR1022319.contigs.RAST.CDS.1970
   MetaNetX MNXR31741

6. imidazoleglycerol-phosphate dehydratase (IGPDH), EC 4.2.1.19
   D-erythro-1-(Imidazol-4-yl)glycerol 3-phosphate -> H2O + 3-(Imidazol-4-yl)-2-oxopropyl phosphate  (cytosol)
   Genes: ERR1022319.contigs.RAST.CDS.583
   MetaNetX MNXR3090

7. Histidinol-phosphate aminotransferase (EC 2.6.1.9) (HSTPTr)
   2-Oxoglutarate + L-Histidinol phosphate <-> L-glutamate + 3-(Imidazol-4-yl)-2-oxopropyl phosphate  (cytosol)
   Genes: ERR1022319.contigs.RAST.CDS.584 and unknown gene
   MetaNetX MNXR31722

8. histidinol-phosphatase (HISTP), EC 3.1.3.15
   H2O + L-Histidinol phosphate -> L-Histidinol + phosphate  (cytosol)
   Genes: ERR1022319.contigs.RAST.CDS.583
   MetaNetX MNXR2969

9. L-histidinol:NAD+ oxidoreductase (HISTDOX)
   L-Histidinol + NAD+ <-> H+ + L-Histidinal + NADH  (cytosol)
   Genes: ERR1022319.contigs.RAST.CDS.585
   MetaNetX MNXR58251

10. L-histidinal:NAD+ oxidoreductase (HISTLOX)
   H2O + L-Histidinal + NAD+ -> 2 H+ + L-histidine + NADH  (cytosol)
   Genes: ERR1022319.contigs.RAST.CDS.585
   MetaNetX MNXR59227

11. Histidase (HISD), EC 4.3.1.3
   L-histidine -> Ammonium + Urocanate  (cytosol)
   Genes: ERR1022319.contigs.RAST.CDS.3865
   MetaNetX MNXR83116